# Selenocompound metabolism - Parabacteroides sp. CT06
KEGG pathway parc00450
Organism: Parabacteroides sp. CT06 (Prokaryotes > Bacteria > Bacteroidota > Parabacteroides)
Genes are placed on KEGG's reference pathway by orthology. The organism may not use every step.
Class: Metabolism > Metabolism of other amino acids

Reactions:
* L-Selenocysteine => L-Alanine + Hydrogen selenide. L-Selenocysteine + Reduced acceptor <=> Hydrogen selenide + L-Alanine + Acceptor (R03599, EC 4.4.1.16). Catalysed by cysteine desulfurase / selenocysteine lyase: CI960_00830.
* Selenate => Adenylyl selenate. ATP + Selenate <=> Diphosphate + Adenylyl selenate (R04929, EC 2.7.7.4). Catalysed by sulfate adenylyltransferase subunit 1: CI960_07900; sulfate adenylyltransferase subunit 2: CI960_07895.
* L-Selenocystathionine => Selenohomocysteine. L-Selenocystathionine + H2O <=> Selenohomocysteine + Ammonia + Pyruvate (R04941, EC 4.4.1.13). Catalysed by cysteine-S-conjugate beta-lyase: CI960_08625, CI960_16825.
* Selenohomocysteine => L-Selenomethionine. Selenohomocysteine + 5-Methyltetrahydropteroyltri-L-glutamate <=> L-Selenomethionine + Tetrahydropteroyltri-L-glutamate (R09365, EC 2.1.1.13). Catalysed by 5-methyltetrahydrofolate--homocysteine methyltransferase: CI960_12965.
* L-Selenomethionine => Selenomethionyl-tRNA(Met). ATP + L-Selenomethionine + tRNA(Met) <=> AMP + Diphosphate + Selenomethionyl-tRNA(Met) (R04773, EC 6.1.1.10). Catalysed by methionyl-tRNA synthetase: CI960_20195.
* Selenite => Hydrogen selenide. Hydrogen selenide + 3 NADP+ + 3 H2O <=> Selenite + 3 NADPH + 5 H+ (R03596, EC 1.8.1.9). Catalysed by thioredoxin reductase (NADPH): trxB (CI960_13035).
* Methylselenic acid => Methaneselenol. 2 NADPH + 2 H+ + Methylselenic acid <=> 2 NADP+ + 2 H2O + Methaneselenol (R09372, EC 1.8.1.9). Catalysed by thioredoxin reductase (NADPH): trxB.

Compounds on the reference map, across all species:
Protein; L-Alanine; Hydrogen selenide; Dimethyl selenide; Selenophosphoric acid; L-Selenomethionine; Selenomethionyl-tRNA(Met); Selenite; Adenylyl selenate; L-Selenocysteine; Se-Methyl-L-selenocysteine; Se-Methylselenomethionine; gamma-Glutamyl-Se-methylselenocysteine; Selenate; Selenohomocysteine; L-Selenocystathionine; Methaneselenol; L-Seryl-tRNA(Sec); L-Selenocysteinyl-tRNA(Sec); O-Phosphoseryl-tRNA(Sec); Selenodiglutathione; Glutathioselenol; Trimethylselenonium; 1-Methylseleno-N-acetyl-D-galactosamine; Methylselenic acid; Methylselenopyruvate; Methylselenocysteine Se-oxide
